# Lipoic acid metabolism - Paenibacillus rhizovicinus
KEGG pathway prz00785
Organism: Paenibacillus rhizovicinus (Prokaryotes > Bacteria > Bacilli > Paenibacillus)
Genes are placed on KEGG's reference pathway by orthology. The organism may not use every step.
Class: Metabolism > Metabolism of cofactors and vitamins

[Pyruvate oxidation, pyruvate => acetyl-CoA (module M00307, complete in this genome)]
1) Pyruvate + Thiamin diphosphate => 2-(alpha-Hydroxyethyl)thiamine diphosphate. Pyruvate + Thiamin diphosphate <=> 2-(alpha-Hydroxyethyl)thiamine diphosphate + CO2 (R00014, EC 1.2.4.1). Catalysed by pyruvate dehydrogenase E1 component subunit alpha: pdhA (GZH47_29550); pyruvate dehydrogenase E1 component subunit beta: GZH47_29555.
2) 2-(alpha-Hydroxyethyl)thiamine diphosphate + Enzyme N6-(lipoyl)lysine <=> [Dihydrolipoyllysine-residue acetyltransferase] S-acetyldihydrolipoyllysine + Thiamin diphosphate (R03270, EC 1.2.4.1). Catalysed by pyruvate dehydrogenase E1 component subunit alpha: pdhA; pyruvate dehydrogenase E1 component subunit beta: GZH47_29555.
3) [Dihydrolipoyllysine-residue acetyltransferase] S-acetyldihydrolipoyllysine => Acetyl-CoA + Enzyme N6-(dihydrolipoyl)lysine. Acetyl-CoA + Enzyme N6-(dihydrolipoyl)lysine <=> CoA + [Dihydrolipoyllysine-residue acetyltransferase] S-acetyldihydrolipoyllysine (R02569, EC 2.3.1.12). Catalysed by pyruvate dehydrogenase E2 component (dihydrolipoyllysine-residue acetyltransferase): GZH47_29560.
* Alternative to steps 1-3: Pyruvate => Acetyl-CoA. Pyruvate + CoA + NAD+ <=> Acetyl-CoA + CO2 + NADH + H+ (R00209, EC 1.2.1.104). Catalysed by pyruvate dehydrogenase E1 component subunit alpha: pdhA; pyruvate dehydrogenase E1 component subunit beta: GZH47_29555; dihydrolipoyl dehydrogenase: lpdA (GZH47_04995), lpdA (GZH47_29565); pyruvate dehydrogenase E2 component (dihydrolipoyllysine-residue acetyltransferase): GZH47_29560. Alternatively: 2 Reduced ferredoxin + Acetyl-CoA + CO2 + 2 H+ <=> 2 Oxidized ferredoxin + Pyruvate + CoA (R01196, EC 1.2.7.1). Catalysed by pyruvate ferredoxin oxidoreductase alpha subunit: GZH47_29660; pyruvate ferredoxin oxidoreductase gamma subunit: GZH47_29655.
4) Enzyme N6-(dihydrolipoyl)lysine <=> Enzyme N6-(lipoyl)lysine. Enzyme N6-(dihydrolipoyl)lysine + NAD+ <=> Enzyme N6-(lipoyl)lysine + NADH + H+ (R07618, EC 1.8.1.4). Catalysed by dihydrolipoyl dehydrogenase: lpdA.

[Lipoic acid biosynthesis, plants and bacteria, octanoyl-ACP => dihydrolipoyl-E2/H (module M00881, complete in this genome)]
1) Octanoyl-[acp] => [Lipoyl-carrier protein E2]-N6-octanoyl-L-lysine. Octanoyl-[acp] + Lipoyl-carrier protein E2 <=> [Lipoyl-carrier protein E2]-N6-octanoyl-L-lysine + Acyl-carrier protein (R12427, EC 2.3.1.181). Catalysed by lipoyl(octanoyl) transferase: lipB (GZH47_04975).
2) [Lipoyl-carrier protein E2]-N6-octanoyl-L-lysine => Enzyme N6-(dihydrolipoyl)lysine. [Lipoyl-carrier protein E2]-N6-octanoyl-L-lysine + [Fe-S] cluster scaffold protein carrying a [4Fe-4S]2+ cluster + 2 S-Adenosyl-L-methionine + 2 Reduced [2Fe-2S] ferredoxin + 8 H+ <=> Enzyme N6-(dihydrolipoyl)lysine + [Fe-S] cluster scaffold protein + 2 Hydrogen sulfide + 4 Fe2+ + 2 L-Methionine + 2 5'-Deoxyadenosine + 2 Oxidized [2Fe-2S] ferredoxin (R12423, EC 2.8.1.8). Catalysed by lipoyl synthase: lipA (GZH47_22045).
3) From the substrate of step 1: Octanoyl-[acp] => [Glycine cleavage system H]-N6-octanoyl-L-lysine. Octanoyl-[acp] + Glycine cleavage system H <=> [Glycine cleavage system H]-N6-octanoyl-L-lysine + Acyl-carrier protein (R12428, EC 2.3.1.181). Catalysed by lipoyl(octanoyl) transferase: lipB.
4) [Glycine cleavage system H]-N6-octanoyl-L-lysine => Dihydrolipoylprotein. [Glycine cleavage system H]-N6-octanoyl-L-lysine + [Fe-S] cluster scaffold protein carrying a [4Fe-4S]2+ cluster + 2 S-Adenosyl-L-methionine + 2 Reduced [2Fe-2S] ferredoxin + 8 H+ <=> Dihydrolipoylprotein + [Fe-S] cluster scaffold protein + 2 Hydrogen sulfide + 4 Fe2+ + 2 L-Methionine + 2 5'-Deoxyadenosine + 2 Oxidized [2Fe-2S] ferredoxin (R12424, EC 2.8.1.8). Catalysed by lipoyl synthase: lipA.

[Further reactions]
* Dihydrolipoylprotein <=> Lipoylprotein. Dihydrolipoylprotein + NAD+ <=> Lipoylprotein + NADH + H+ (R03815, EC 1.8.1.4). Catalysed by dihydrolipoyl dehydrogenase: lpdA.
* Links Enzyme N6-(dihydrolipoyl)lysine + 2-Methylpropanoyl-CoA and [Dihydrolipoyllysine-residue (2-methylpropanoyl)transferase] S-(2-methylpropanoyl)dihydrolipoyllysine. 2-Methylpropanoyl-CoA + Enzyme N6-(dihydrolipoyl)lysine <=> CoA + [Dihydrolipoyllysine-residue (2-methylpropanoyl)transferase] S-(2-methylpropanoyl)dihydrolipoyllysine (R02662, EC 2.3.1.168). Catalysed by 2-oxoisovalerate dehydrogenase E2 component (dihydrolipoyl transacylase): GZH47_04980.
* Links Enzyme N6-(dihydrolipoyl)lysine + (S)-2-Methylbutanoyl-CoA and [Dihydrolipoyllysine-residue (2-methylpropanoyl)transferase] S-(2-methylbutanoyl)dihydrolipoyllysine. (S)-2-Methylbutanoyl-CoA + Enzyme N6-(dihydrolipoyl)lysine <=> CoA + [Dihydrolipoyllysine-residue (2-methylpropanoyl)transferase] S-(2-methylbutanoyl)dihydrolipoyllysine (R03174, EC 2.3.1.168). Catalysed by 2-oxoisovalerate dehydrogenase E2 component (dihydrolipoyl transacylase): GZH47_04980.
* Links Enzyme N6-(dihydrolipoyl)lysine + 3-Methylbutanoyl-CoA and [Dihydrolipoyllysine-residue (2-methylpropanoyl)transferase] S-(3-methylbutanoyl)dihydrolipoyllysine. 3-Methylbutanoyl-CoA + Enzyme N6-(dihydrolipoyl)lysine <=> CoA + [Dihydrolipoyllysine-residue (2-methylpropanoyl)transferase] S-(3-methylbutanoyl)dihydrolipoyllysine (R04097, EC 2.3.1.168). Catalysed by 2-oxoisovalerate dehydrogenase E2 component (dihydrolipoyl transacylase): GZH47_04980.
* 2-Oxoglutarate + Thiamin diphosphate => 3-Carboxy-1-hydroxypropyl-ThPP. 2-Oxoglutarate + Thiamin diphosphate <=> 3-Carboxy-1-hydroxypropyl-ThPP + CO2 (R00621, EC 1.2.4.2). Catalysed by 2-oxoglutarate dehydrogenase E1 component: GZH47_29810.
* 3-Carboxy-1-hydroxypropyl-ThPP + Enzyme N6-(lipoyl)lysine <=> [Dihydrolipoyllysine-residue succinyltransferase] S-succinyldihydrolipoyllysine + Thiamin diphosphate (R03316, EC 1.2.4.2). Catalysed by 2-oxoglutarate dehydrogenase E1 component: GZH47_29810.
* Links Thiamin diphosphate + 3-Methyl-2-oxobutanoic acid and 2-Methyl-1-hydroxypropyl-ThPP. 3-Methyl-2-oxobutanoic acid + Thiamin diphosphate <=> 2-Methyl-1-hydroxypropyl-ThPP + CO2 (R07599, EC 1.2.4.4). Catalysed by 2-oxoisovalerate dehydrogenase E1 component subunit alpha: GZH47_04990; 2-oxoisovalerate dehydrogenase E1 component subunit beta: GZH47_04985.
* Links 2-Methyl-1-hydroxypropyl-ThPP + Enzyme N6-(lipoyl)lysine and Thiamin diphosphate + [Dihydrolipoyllysine-residue (2-methylpropanoyl)transferase] S-(2-methylpropanoyl)dihydrolipoyllysine. 2-Methyl-1-hydroxypropyl-ThPP + Enzyme N6-(lipoyl)lysine <=> [Dihydrolipoyllysine-residue (2-methylpropanoyl)transferase] S-(2-methylpropanoyl)dihydrolipoyllysine + Thiamin diphosphate (R07600, EC 1.2.4.4). Catalysed by 2-oxoisovalerate dehydrogenase E1 component subunit alpha: GZH47_04990; 2-oxoisovalerate dehydrogenase E1 component subunit beta: GZH47_04985.
* Links Thiamin diphosphate + 4-Methyl-2-oxopentanoate and 3-Methyl-1-hydroxybutyl-ThPP. 4-Methyl-2-oxopentanoate + Thiamin diphosphate <=> 3-Methyl-1-hydroxybutyl-ThPP + CO2 (R07601, EC 1.2.4.4). Catalysed by 2-oxoisovalerate dehydrogenase E1 component subunit alpha: GZH47_04990; 2-oxoisovalerate dehydrogenase E1 component subunit beta: GZH47_04985.
* Links 3-Methyl-1-hydroxybutyl-ThPP + Enzyme N6-(lipoyl)lysine and Thiamin diphosphate + [Dihydrolipoyllysine-residue (2-methylpropanoyl)transferase] S-(3-methylbutanoyl)dihydrolipoyllysine. 3-Methyl-1-hydroxybutyl-ThPP + Enzyme N6-(lipoyl)lysine <=> [Dihydrolipoyllysine-residue (2-methylpropanoyl)transferase] S-(3-methylbutanoyl)dihydrolipoyllysine + Thiamin diphosphate (R07602, EC 1.2.4.4). Catalysed by 2-oxoisovalerate dehydrogenase E1 component subunit alpha: GZH47_04990; 2-oxoisovalerate dehydrogenase E1 component subunit beta: GZH47_04985.
* Links Thiamin diphosphate + (S)-3-Methyl-2-oxopentanoic acid and 2-Methyl-1-hydroxybutyl-ThPP. (S)-3-Methyl-2-oxopentanoic acid + Thiamin diphosphate <=> 2-Methyl-1-hydroxybutyl-ThPP + CO2 (R07603, EC 1.2.4.4). Catalysed by 2-oxoisovalerate dehydrogenase E1 component subunit alpha: GZH47_04990; 2-oxoisovalerate dehydrogenase E1 component subunit beta: GZH47_04985.
* Links 2-Methyl-1-hydroxybutyl-ThPP + Enzyme N6-(lipoyl)lysine and Thiamin diphosphate + [Dihydrolipoyllysine-residue (2-methylpropanoyl)transferase] S-(2-methylbutanoyl)dihydrolipoyllysine. 2-Methyl-1-hydroxybutyl-ThPP + Enzyme N6-(lipoyl)lysine <=> [Dihydrolipoyllysine-residue (2-methylpropanoyl)transferase] S-(2-methylbutanoyl)dihydrolipoyllysine + Thiamin diphosphate (R07604, EC 1.2.4.4). Catalysed by 2-oxoisovalerate dehydrogenase E1 component subunit alpha: GZH47_04990; 2-oxoisovalerate dehydrogenase E1 component subunit beta: GZH47_04985.
* [Dihydrolipoyllysine-residue succinyltransferase] S-glutaryldihydrolipoyllysine => Enzyme N6-(dihydrolipoyl)lysine + Glutaryl-CoA. Glutaryl-CoA + Enzyme N6-(dihydrolipoyl)lysine <=> CoA + [Dihydrolipoyllysine-residue succinyltransferase] S-glutaryldihydrolipoyllysine (R02571, EC 2.3.1.61). Catalysed by 2-oxoglutarate dehydrogenase E2 component (dihydrolipoamide succinyltransferase): odhB (GZH47_29815).
* [Dihydrolipoyllysine-residue succinyltransferase] S-succinyldihydrolipoyllysine => Succinyl-CoA + Enzyme N6-(dihydrolipoyl)lysine. Succinyl-CoA + Enzyme N6-(dihydrolipoyl)lysine <=> CoA + [Dihydrolipoyllysine-residue succinyltransferase] S-succinyldihydrolipoyllysine (R02570, EC 2.3.1.61). Catalysed by 2-oxoglutarate dehydrogenase E2 component (dihydrolipoamide succinyltransferase): odhB.
* (R)-Lipoate => Lipoyl-AMP. ATP + (R)-Lipoate <=> Diphosphate + Lipoyl-AMP (R07770, EC 6.3.1.20). Catalysed by lipoate---protein ligase: GZH47_09635.
* Octanoic acid => [Lipoyl-carrier protein E2]-N6-octanoyl-L-lysine. ATP + Octanoic acid + Lipoyl-carrier protein E2 <=> [Lipoyl-carrier protein E2]-N6-octanoyl-L-lysine + AMP + Diphosphate (R12429, EC 6.3.1.20). Catalysed by lipoate---protein ligase: GZH47_09635.
* (R)-Lipoate => Lipoylprotein. ATP + (R)-Lipoate + Glycine cleavage system H <=> Lipoylprotein + AMP + Diphosphate (R12433, EC 6.3.1.20). Catalysed by lipoate---protein ligase: GZH47_09635.
* Dihydrolipoate => Dihydrolipoyl-AMP. ATP + Dihydrolipoate <=> Dihydrolipoyl-AMP + Diphosphate (R12434). Catalysed by lipoate---protein ligase: GZH47_09635.
* (R)-Lipoate => Enzyme N6-(lipoyl)lysine. ATP + (R)-Lipoate + Lipoyl-carrier protein E2 <=> Enzyme N6-(lipoyl)lysine + AMP + Diphosphate (R12449, EC 6.3.1.20). Catalysed by lipoate---protein ligase: GZH47_09635.

[Modules complete in this genome]
* Pyruvate oxidation, pyruvate => acetyl-CoA (M00307)
* Lipoic acid biosynthesis, plants and bacteria, octanoyl-ACP => dihydrolipoyl-E2/H (M00881)
